Glycolysis in Cenarchaeum symbiosum A

Genome GCA_000200715.1 (Nitrososphaerota); 8 of 18 orthologous groups present.

- Pgi, Glucose-6-phosphate isomerase (COG0166; EC 5.3.1.9): CENSYa_0590 (ABK77223.1, 364 aa)
  alpha-D-glucose 6-phosphate = beta-D-fructose 6-phosphate
- RbsK, 6-phosphofructokinase, ribokinase family (COG0524; EC 2.7.1.11): CENSYa_1272 (ABK77895.1, 287 aa), CENSYa_1434 (ABK78056.1, 297 aa)
  beta-D-fructose 6-phosphate + ATP = beta-D-fructose 1,6-bisphosphate + ADP + H(+)
- FbaB, Fructose bisphosphate aldolase, class IA (COG1830; EC 4.1.2.13): CENSYa_0200 (ABK76843.1, 243 aa), CENSYa_0624 (ABK77257.1, 268 aa)
  beta-D-fructose 1,6-bisphosphate = D-glyceraldehyde 3-phosphate + dihydroxyacetone phosphate
- TpiA, Triosephosphate isomerase (COG0149; EC 5.3.1.1): CENSYa_1177 (ABK77801.1, 217 aa)
  D-glyceraldehyde 3-phosphate = dihydroxyacetone phosphate
- GapA, Glyceraldehyde-3-phosphate dehydrogenase (COG0057; EC 1.2.1.12): CENSYa_0972 (ABK77604.1, 347 aa)
  D-glyceraldehyde 3-phosphate + phosphate + NAD(+) = (2R)-3-phospho-glyceroyl phosphate + NADH + H(+)
- Pgk, 3-phosphoglycerate kinase (COG0126; EC 2.7.2.3): CENSYa_1347 (ABK77970.1, 406 aa)
  (2R)-3-phosphoglycerate + ATP = (2R)-3-phospho-glyceroyl phosphate + ADP
- ApgM, Phosphoglycerate mutase, BPG-independent, archaeal type (COG3635; EC 5.4.2.12): CENSYa_0431 (ABK77066.1, 419 aa)
  (2R)-2-phosphoglycerate = (2R)-3-phosphoglycerate
- Eno, Enolase (COG0148; EC 4.2.1.11): CENSYa_1611 (ABK78230.1, 412 aa)
  (2R)-2-phosphoglycerate = phosphoenolpyruvate + H2O
Not found in this genome: Glk (COG0837), Hxk (COG5026), OxdD (COG2140), PfkA (COG0205), Pfk2 (COG4809), Fba (COG0191), Fba1 (COG3588), GpmA (COG0588), GpmI (COG0696), PykF (COG0469)
